Organism: Oryza alta
Source: MapMan bin assignment (PLAZA 5.0)

Genes assigned to this bin (5):
GWHGAZTO070154 GWHGAZTO078812 GWHGAZTO029136 GWHGAZTO066114 GWHGAZTO014083

MapMan bin: Lipid metabolism > fatty acid biosynthesis > plastidial fatty acid synthase (ptFAS) system > ketoacyl-ACP reductase (KAR)
Identifier: 5.1.4.4
Parent bin: Lipid metabolism > fatty acid biosynthesis > plastidial fatty acid synthase (ptFAS) system
